Organism: Actinophytocola xanthii. Proteins placed by automatic annotation (unreviewed entries).

Sub-pathway: sirohydrochlorin from precorrin-2
Step 1 of 1: precorrin-2 dehydrogenase (EC 1.3.1.76). Genes: BU204_36695 (A0A1Q8BVH5)
  precorrin-2 + NAD(+) = sirohydrochlorin + NADH + 2 H(+) [RHEA:15613]

Pathway: siroheme biosynthesis (porphyrin-containing compound metabolism) in Actinophytocola xanthii.
